Protein biosynthesis > ribosome biogenesis > large ribosomal subunit (LSU) > LSU proteome > component RPL23
Davidia involucrata, MapMan bin assignment (PLAZA 5.0)

Identifier: 17.1.2.1.23
Parent bin: Protein biosynthesis > ribosome biogenesis > large ribosomal subunit (LSU) > LSU proteome

Genes assigned to this bin (4):
- Dinv16392
- Dinv27105
- Dinv29809
- Dinv34665
